Riboflavin biosynthesis in Nitrosomonas cryotolerans ATCC 49181

Class: Cofactor biosynthesis. Proteins placed by automatic annotation (unreviewed entries).

Sub-pathway: 2-hydroxy-3-oxobutyl phosphate from D-ribulose 5-phosphate
Step 1 of 1: 3,4-dihydroxy-2-butanone-4-phosphate synthase (EC 4.1.99.12). Genes: ribB (SAMN02743940_0799, A0A1N6GPD1)
  D-ribulose 5-phosphate = (2S)-2-hydroxy-3-oxobutyl phosphate + formate + H(+) [RHEA:18457]

Sub-pathway: 5-amino-6-(D-ribitylamino)uracil from GTP
Step 2 of 4: diaminohydroxyphosphoribosylaminopyrimidine deaminase (EC 3.5.4.26); 5-amino-6-(5-phosphoribosylamino)uracil reductase (EC 1.1.1.193). Genes: SAMN02743940_0265 (A0A1N6FIG3)
  2,5-diamino-6-hydroxy-4-(5-phosphoribosylamino)-pyrimidine + H2O + H(+) = 5-amino-6-(5-phospho-D-ribosylamino)uracil + NH4(+) [RHEA:21868]
  5-amino-6-(5-phospho-D-ribitylamino)uracil + NADP(+) = 5-amino-6-(5-phospho-D-ribosylamino)uracil + NADPH + H(+) [RHEA:17845]

Sub-pathway: riboflavin from 2-hydroxy-3-oxobutyl phosphate and 5-amino-6-(D-ribitylamino)uracil
Step 1 of 2: 6,7-dimethyl-8-ribityllumazine synthase (EC 2.5.1.78). Genes: ribH (SAMN02743940_0798, A0A1N6GP48)
  (2S)-2-hydroxy-3-oxobutyl phosphate + 5-amino-6-(D-ribitylamino)uracil = 6,7-dimethyl-8-(1-D-ribityl)lumazine + phosphate + 2 H2O + H(+) [RHEA:26152]
